Pentose phosphate pathway in Methanofollis tationis

Class: Carbohydrate degradation. Proteins placed by automatic annotation (unreviewed entries).

Sub-pathway: D-ribose 5-phosphate from D-ribulose 5-phosphate (non-oxidative stage)
Step 1 of 1: ribose-5-phosphate isomerase (EC 5.3.1.6). Genes: rpiA (HWN36_09640, A0A7K4HQP0)
  aldehydo-D-ribose 5-phosphate = D-ribulose 5-phosphate [RHEA:14657]
